Organism: Solanum tuberosum
Source: MapMan bin assignment (Mercator4 v7, UniTato)

Extensin (18):
Soltu.DM.01G048590, Soltu.DM.03G009610, Soltu.DM.04G002430, Soltu.DM.04G035050, Soltu.DM.05G004690, Soltu.DM.06G029530, Soltu.DM.07G020010, Soltu.DM.08G009930, Soltu.DM.08G020170, Soltu.DM.09G024910, Soltu.DM.10G015150, Soltu.DM.11G009410, Soltu.DM.11G018920, Soltu.DM.12G005440, Soltu.DM.12G005560, Soltu.DM.12G018260, Soltu.DM.12G024820, Soltu.DM.12G024830

Arabinogalactan-protein (59):
Soltu.DM.01G001550, Soltu.DM.01G002510, Soltu.DM.01G028630, Soltu.DM.01G032190, Soltu.DM.02G013440, Soltu.DM.02G028040, Soltu.DM.03G000250, Soltu.DM.03G023010, Soltu.DM.03G026760, Soltu.DM.03G027450, Soltu.DM.04G030280, Soltu.DM.05G004630, Soltu.DM.05G006760, Soltu.DM.05G023270, Soltu.DM.06G006090, Soltu.DM.06G015050, Soltu.DM.06G015070, Soltu.DM.06G015080, Soltu.DM.06G025060, Soltu.DM.06G026280, Soltu.DM.06G029040, Soltu.DM.06G030590, Soltu.DM.06G031480, Soltu.DM.06G034620, Soltu.DM.06G034630,
Soltu.DM.06G035010, Soltu.DM.07G015230, Soltu.DM.07G016150, Soltu.DM.07G018460, Soltu.DM.07G020320, Soltu.DM.07G027280, Soltu.DM.08G001700, Soltu.DM.08G002320, Soltu.DM.08G002330, Soltu.DM.08G010910, Soltu.DM.08G028650, Soltu.DM.09G006000, Soltu.DM.09G006020, Soltu.DM.09G019990, Soltu.DM.09G020000, Soltu.DM.09G020010, Soltu.DM.09G022860, Soltu.DM.09G024650, Soltu.DM.09G024660, Soltu.DM.10G001100, Soltu.DM.10G024090, Soltu.DM.10G025630, Soltu.DM.11G003260, Soltu.DM.11G022620, Soltu.DM.11G023080,
Soltu.DM.11G025020, Soltu.DM.12G006800, Soltu.DM.12G006810, Soltu.DM.12G006820, Soltu.DM.12G006830, Soltu.DM.12G006840, Soltu.DM.12G021180, Soltu.DM.12G023590, Soltu.DM.12G023720

Protein (1):
Soltu.DM.09G023720

MapMan bin: Cell wall organisation > cell wall proteins > hydroxyproline-rich glycoprotein activities
Identifier: 21.4.1
Parent bin: Cell wall organisation > cell wall proteins
Child terms with annotated genes: Cell wall organisation > cell wall proteins > hydroxyproline-rich glycoprotein activities > extensin activities (18); Cell wall organisation > cell wall proteins > hydroxyproline-rich glycoprotein activities > arabinogalactan-protein activities (59); Cell wall organisation > cell wall proteins > hydroxyproline-rich glycoprotein activities > proline-rich protein activities (1)
